TRNA-queuosine biosynthesis in Thermincola carboxydiphila

Class: tRNA modification. Proteins placed by automatic annotation (unreviewed entries).

Member: tRNA-guanosine(34) preQ1 transglycosylase (EC 2.4.2.29). Genes: tgt (Tfer_0157, A0A0L6W674)
  7-aminomethyl-7-carbaguanine + guanosine(34) in tRNA = 7-aminomethyl-7-carbaguanosine(34) in tRNA + guanine [RHEA:24104]
Member: S-adenosylmethionine:tRNA ribosyltransferase-isomerase (EC 2.4.99.17). Genes: queA (Tfer_0145, A0A0L6W6C2)
  7-aminomethyl-7-carbaguanosine(34) in tRNA + S-adenosyl-L-methionine = epoxyqueuosine(34) in tRNA + adenine + L-methionine + 2 H(+) [RHEA:32155]
Member: epoxyqueuosine reductase (EC 1.17.99.6). Genes: queH (Tfer_0140, A0A0L6W6B7)
  epoxyqueuosine(34) in tRNA + AH2 = queuosine(34) in tRNA + A + H2O [RHEA:32159]
